# Photosynthesis > calvin cycle > ribulose-1,5-bisphosphat carboxylase/oxygenase (RuBisCo) activity > RuBisCo regulation > rbcL-mRNA stability factor (MRL1)

Organism: Setaria italica
Source: MapMan bin assignment (PLAZA 5.0)

Genes assigned to this bin (1):
- Seita.9G283200

Identifier: 1.2.1.3.5
Parent bin: Photosynthesis > calvin cycle > ribulose-1,5-bisphosphat carboxylase/oxygenase (RuBisCo) activity > RuBisCo regulation
